# Circadian rhythm - fly - Pan troglodytes (chimpanzee)
KEGG pathway ptr04711
Organism: Pan troglodytes (chimpanzee) (Eukaryotes > Animals > Mammals > Primates)
Genes are placed on KEGG's reference pathway by orthology. The organism may not use every step.
Class: Organismal Systems > Environmental adaptation

Circadian rhythm is an internal biological clock, which enables to sustain an approximately 24-hour rhythm in the absence of environmental cues. In the fruit fly Drosophila melanogaster, seven genes that contribute to the central clock function are known: period (per), timeless (tim), Clock (Clk), cycle (cyc), vrille (vri), double-time (dbt), and shaggy (sgg). The core of the circadian clock consists of molecular feedback loops where per and tim gene products (PER and TIM proteins) eventually turn off their own transcription. The CLK/CYC heterodimer activates transcription of per and tim genes, while the PER and TIM repressor proteins accumulate in the cytoplasm. After nuclear entry of PER and TIM, transcription is inhibited by direct binding of the PER/TIM heterodimer to the CLK/CYC heterodimer. This shutoff lasts until the PER and TIM proteins are degraded allowing a new round of transcription to occur.

Interactions and regulation (reference wiring, genes placed by orthology):
Key: -> activation, -| inhibition, => induced expression, =| repressed expression, --- binding, -+- dissociation, ..> indirect effect, -/- lost interaction, ... state change.
CSNK1E phosphorylates PER2
PER2 -> the complex of CSNK1E + PER2
the complex of CSNK1E + PER2 ... the complex of CSNK1E + PER2
the complex of CSNK1E + PER2 ... the complex of CSNK1E + PER2
the complex of CSNK1E + PER2 -| the complex of BMAL1 + CLOCK
the complex of BMAL1 + CLOCK => PER2; HLF
HLF => CLOCK; BMAL1
the complex of LSM12 + ATXN2/ATXN2L -> PER2 (indirect effect)

Genes:
CLOCK (461312): circadian locomoter output cycles protein kaput isoform X1 [K02223; EC 2.3.1.48]
BMAL1 (451034): aryl hydrocarbon receptor nuclear translocator-like protein 1 isoform X22 [K02296]
PER2 (460057): period circadian protein homolog 2 isoform X1 [K02633]
GSK3B (100616510): glycogen synthase kinase-3 beta isoform X1 [K03083; EC 2.7.11.26]
CSNK1E (458829): casein kinase I isoform X1 [K08960; EC 2.7.11.1]
HLF (455140): hepatic leukemia factor isoform X1 [K09057]
ATXN2 (452247): ataxin-2 isoform X3 [K23625]
ATXN2L (454017): ataxin-2-like protein isoform X1 [K23625]
LSM12 (468275): protein LSM12 [K23643]
